Chromatin organisation > organelle machinery > SWI-B chromatin-remodeling complexes > component SWIB
Fragaria vesca, MapMan bin assignment (PLAZA 5.0)

Identifier: 12.6.1.1
Parent bin: Chromatin organisation > organelle machinery > SWI-B chromatin-remodeling complexes

Genes assigned to this bin (2):
- FvH4_2g04600
- FvH4_7g08300
